O-Antigen repeat unit biosynthesis - Acetomicrobium mobile
KEGG pathway amo00542
Organism: Acetomicrobium mobile (Prokaryotes > Bacteria > Synergistota > Acetomicrobium)
Derived from the reference map by orthology, which does not show that the pathway is active here.
Class: Metabolism > Glycan biosynthesis and metabolism

[Genes]
* Anamo_0759: UDP-N-acetylmuramyl pentapeptide phosphotransferase/UDP-N-acetylglucosamine-1-phosphate transferase [K02851; EC 2.7.8.33, 2.7.8.35]
